L-leucine degradation in Cisticola juncidis

Class: Amino-acid degradation. Proteins placed by automatic annotation (unreviewed entries).

Sub-pathway: (S)-3-hydroxy-3-methylglutaryl-CoA from 3-isovaleryl-CoA
Step 2 of 3: methylcrotonoyl-CoA carboxylase (EC 6.4.1.4). Genes: Mccc2 (CISJUN_R01120, A0A7L1QPU5), CISJUN_R14401 (A0A7L1QSF2)
  3-methylbut-2-enoyl-CoA + hydrogencarbonate + ATP = 3-methyl-(2E)-glutaconyl-CoA + ADP + phosphate + H(+) [RHEA:13589]
